Pathway: Biosynthesis of various plant secondary metabolites - Brucella abortus 2308
KEGG pathway bmf00999
Organism: Brucella abortus 2308 (Prokaryotes > Bacteria > Alphaproteobacteria > Brucella)
Projected from a reference pathway through KEGG orthologs, so not all of it need apply to this organism.
Class: Metabolism > Biosynthesis of other secondary metabolites

## Reactions
  L-Methionine => S-Adenosyl-L-methionine. Orthophosphate + Diphosphate + S-Adenosyl-L-methionine <=> ATP + L-Methionine + H2O (R00177, EC 2.5.1.6). Catalysed by S-adenosylmethionine synthetase: BAB1_2160.
  3-Dehydroshikimate => 3,5-Dehydroshikimate. 3-Dehydroshikimate + NADP+ <=> 3,5-Dehydroshikimate + NADPH + H+ (R12885, EC 1.1.1.25). Catalysed by shikimate dehydrogenase: BAB1_2070.
